Reaction pathway for the synthesis of 13C3-PN starting from 13C3-propionic acid
Synthesis of [13C3]-B6 Vitamers Labelled at Three Consecutive Positions Starting from [13C3]-Propionic Acid. Thomas Bachmann, et al. Molecules. 2018 Sep;23(9):2117. PMC6225105, S4

Reaction pathway for the synthesis of 13C3-PN starting from 13C3-propionic acid. (* = 13C).
